Organism: Romboutsia hominis. Proteins placed by automatic annotation (unreviewed entries).

Sub-pathway: L-homoserine from L-aspartate
Step 1 of 3: aspartate kinase (EC 2.7.2.4). Genes: FRIFI_2007 (A0A2P2BT37)
  L-aspartate + ATP = 4-phospho-L-aspartate + ADP [RHEA:23776]
Step 2 of 3: aspartate-semialdehyde dehydrogenase (EC 1.2.1.11). Genes: asd (FRIFI_0169, A0A2P2BMS2)
  L-aspartate 4-semialdehyde + phosphate + NADP(+) = 4-phospho-L-aspartate + NADPH + H(+) [RHEA:24284]

Sub-pathway: L-methionine from L-homocysteine (MetH route)
Step 1 of 1: methionine synthase (EC 2.1.1.13). Genes: FRIFI_2743 (A0A2P2BV90)
  (6S)-5-methyl-5,6,7,8-tetrahydrofolate + L-homocysteine = (6S)-5,6,7,8-tetrahydrofolate + L-methionine [RHEA:11172]

Sub-pathway: O-acetyl-L-homoserine from L-homoserine
Step 1 of 1: homoserine O-acetyltransferase (EC 2.3.1.31). Genes: metAA (FRIFI_1595, A0A2P2BRY7)
  L-homoserine + acetyl-CoA = O-acetyl-L-homoserine + CoA [RHEA:13701]

Pathway: L-methionine biosynthesis via de novo pathway (amino-acid biosynthesis) in Romboutsia hominis.
